Biosynthesis of secondary metabolites in Henningerozyma blattae (part 3 of 6)
Subsystem of ecModel_batch_curated (Yeast-Species-GEMs, ec_Tetrapisispora_blattae_GEM), a genome-scale metabolic model of Henningerozyma blattae. It holds 880 reactions and 263 genes.

357. cis-aconitate(3-) to isocitrate (reversible) (No2) (r_0280_REVNo2)
   1.382e-10 prot_I2H9K6 [cytoplasm] + pmet_r_0280_REV [mitochondrion] => cis-aconitate [mitochondrion] + H2O [mitochondrion]
   Genes: I2H9K6_TETBL

358. cis-aconitate(3-) to isocitrate (No2) (r_0280No2)
   pmet_r_0280 [mitochondrion] + 1.382e-10 prot_I2H9K6 [cytoplasm] => isocitrate [mitochondrion]
   Genes: I2H9K6_TETBL

359. citrate to cis-aconitate(3-) (No2) (r_0302No2)
   1.382e-10 prot_I2H9K6 [cytoplasm] + pmet_r_0302 [mitochondrion] => cis-aconitate [mitochondrion] + H2O [mitochondrion]
   Genes: I2H9K6_TETBL

360. acetyl-CoA synthetase (No2) (r_0113No2)
   4.1708e-06 prot_I2H431 [cytoplasm] + pmet_r_0113 [mitochondrion] => acetyl-CoA [mitochondrion] + AMP [mitochondrion] + diphosphate [mitochondrion]
   Genes: I2H431_TETBL

361. aldehyde dehydrogenase (indole-3-acetaldehyde, NAD) (r_0176), EC 1.2.1.5
   H2O + indol-3-ylacetaldehyde + NAD => 2 H+ + indole-3-acetate + NADH  (mitochondrion)
   Genes: I2H5S2_TETBL

362. aldehyde dehydrogenase (isoamyl alcohol, NAD) (r_0180), EC 1.1.1.1
   3-methylbutanal + H+ + NADH => isoamylol + NAD  (mitochondrion)
   Genes: I2H4U6_TETBL or I2H8S2_TETBL or I2H4U6_TETBL

363. aldehyde dehydrogenase (isobutyl alcohol, NAD) (r_0183), EC 1.1.1.1
   H+ + isobutyraldehyde + NADH => isobutanol + NAD  (mitochondrion)
   Genes: I2H4U6_TETBL or I2H8S2_TETBL or I2H4U6_TETBL

364. aldehyde dehydrogenase (tryptophol, NAD) (r_0187), EC 1.1.1.1
   H+ + indol-3-ylacetaldehyde + NADH => NAD + tryptophol  (mitochondrion)
   Genes: I2H4U6_TETBL or I2H8S2_TETBL or I2H4U6_TETBL

365. Aminobutyraldehyde dehydrogenase (r_0201), EC 1.2.1.5
   4-aminobutanal + H2O + NAD => gamma-aminobutyrate + 2 H+ + NADH  (mitochondrion)
   Genes: I2H5S2_TETBL

366. C-5 sterol desaturase (r_0242), EC 1.14.19.20
   episterol + H+ + NADPH + oxygen => ergosta-5,7,24(28)-trien-3beta-ol + 2 H2O + NADP(+)  (cytoplasm)
   Genes: I2H303_TETBL

367. catalase (r_0256), EC 1.11.1.6
   2 hydrogen peroxide => 2 H2O + oxygen  (peroxisome)
   Genes: I2GUP3_TETBL

368. cysteine synthase (r_0312), EC 2.5.1.47, 2.5.1.49
   hydrogen sulfide + O-acetyl-L-serine => acetate + H+ + L-cysteine  (cytoplasm)
   Genes: I2H1I5_TETBL

369. cystathionine gamma-synthase (r_0311), EC 2.5.1.48
   L-cysteine + O-acetyl-L-homoserine => acetate + H+ + L-cystathionine  (cytoplasm)
   Genes: I2H579_TETBL

370. glucan 1,4-alpha-glucosidase (r_0463), EC 2.4.1.25, 3.2.1.33
   glycogen + H2O => D-glucose  (cytoplasm)
   Genes: I2H9G0_TETBL

371. hexokinase (D-glucose:ATP) (arm) (arm_r_0534)
   ATP + D-glucose => pmet_r_0534  (cytoplasm)
   Genes: I2GWP2_TETBL or I2H3X2_TETBL or I2H9F5_TETBL or I2GZA4_TETBL or I2GVZ6_TETBL

372. hexokinase (D-glucose:ATP) (No1) (r_0534No1)
   pmet_r_0534 + 4.9781e-06 prot_I2GWP2 => ADP + D-glucose 6-phosphate + H+  (cytoplasm)
   Genes: I2GWP2_TETBL

373. hexokinase (D-glucose:ATP) (No2) (r_0534No2)
   4.9781e-06 prot_I2H3X2 + pmet_r_0534 => ADP + D-glucose 6-phosphate + H+  (cytoplasm)
   Genes: I2H3X2_TETBL

374. hexokinase (D-glucose:ATP) (No3) (r_0534No3)
   4.9781e-06 prot_I2H9F5 + pmet_r_0534 => ADP + D-glucose 6-phosphate + H+  (cytoplasm)
   Genes: I2H9F5_TETBL

375. hexokinase (D-glucose:ATP) (No4) (r_0534No4)
   4.9781e-06 prot_I2GZA4 + pmet_r_0534 => ADP + D-glucose 6-phosphate + H+  (cytoplasm)
   Genes: I2GZA4_TETBL

376. hexokinase (D-glucose:ATP) (No5) (r_0534No5)
   pmet_r_0534 + 4.9781e-06 prot_I2GVZ6 => ADP + D-glucose 6-phosphate + H+  (cytoplasm)
   Genes: I2GVZ6_TETBL

377. glutamate-5-semialdehyde dehydrogenase (r_0473), EC 1.2.1.41
   H+ + L-gamma-glutamyl phosphate + NADPH => L-glutamic 5-semialdehyde + NADP(+) + phosphate  (cytoplasm)
   Genes: I2H4J1_TETBL

378. GTP cyclohydrolase II (r_0525), EC 3.5.4.25
   GTP + 3 H2O => 2,5-diamino-4-hydroxy-6-(5-phosphoribosylamino)pyrimidine + diphosphate + formate + 2 H+  (cytoplasm)
   Genes: I2GYD9_TETBL

379. L-allo-threonine aldolase (r_0675), EC 4.1.2.48
   L-allothreonine => acetaldehyde + L-glycine  (cytoplasm)
   Genes: I2H3C9_TETBL

380. methylisocitrate lyase (r_0734), EC 4.1.3.30
   (2S,3R)-3-hydroxybutane-1,2,3-tricarboxylic acid => pyruvate + succinate  (mitochondrion)
   Genes: I2H0G4_TETBL

381. 2-aceto-2-hydroxybutanoate synthase (arm) (arm_r_0016)
   2-oxobutanoate + H+ + pyruvate => pmet_r_0016  (mitochondrion)
   Genes: (I2H3M6_TETBL and I2H8U8_TETBL) or I2H8U8_TETBL

382. 2-aceto-2-hydroxybutanoate synthase (No1) (r_0016No1)
   pmet_r_0016 [mitochondrion] + 1.7253e-05 prot_I2H3M6 [cytoplasm] + 1.7253e-05 prot_I2H8U8 [cytoplasm] => (S)-2-acetyl-2-hydroxybutanoate [mitochondrion] + carbon dioxide [mitochondrion]
   Genes: I2H3M6_TETBL and I2H8U8_TETBL

383. ketol-acid reductoisomerase (2-aceto-2-hydroxybutanoate) (No1) (r_0669No1)
   (S)-2-acetyl-2-hydroxybutanoate [mitochondrion] + H+ [mitochondrion] + NADPH [mitochondrion] + 0.00039683 prot_I2GWX5 [cytoplasm] => (2R,3R)-2,3-dihydroxy-3-methylpentanoate [mitochondrion] + NADP(+) [mitochondrion]
   Genes: I2GWX5_TETBL

384. dihydroxy-acid dehydratase (2,3-dihydroxy-3-methylpentanoate) (r_0353), EC 4.2.1.9
   (2R,3R)-2,3-dihydroxy-3-methylpentanoate => (S)-3-methyl-2-oxopentanoate + H2O  (mitochondrion)
   Genes: I2H820_TETBL

385. 2-aceto-2-hydroxybutanoate synthase (No2) (r_0016No2)
   pmet_r_0016 [mitochondrion] + 1.7253e-05 prot_I2H8U8 [cytoplasm] => (S)-2-acetyl-2-hydroxybutanoate [mitochondrion] + carbon dioxide [mitochondrion]
   Genes: I2H8U8_TETBL

386. acetolactate synthase (arm) (arm_r_0097)
   H+ + 2 pyruvate => pmet_r_0097  (mitochondrion)
   Genes: (I2H3M6_TETBL and I2H8U8_TETBL) or I2H8U8_TETBL

387. acetolactate synthase (No1) (r_0097No1)
   3.4507e-05 prot_I2H3M6 [cytoplasm] + 3.4507e-05 prot_I2H8U8 [cytoplasm] + pmet_r_0097 [mitochondrion] => 2-acetyllactic acid [mitochondrion] + carbon dioxide [mitochondrion]
   Genes: I2H3M6_TETBL and I2H8U8_TETBL

388. acetohydroxy acid isomeroreductase (No1) (r_0096No1)
   2-acetyllactic acid [mitochondrion] + H+ [mitochondrion] + NADPH [mitochondrion] + 0.00039683 prot_I2GWX5 [cytoplasm] => (R)-2,3-dihydroxy-3-methylbutanoate [mitochondrion] + NADP(+) [mitochondrion]
   Genes: I2GWX5_TETBL

389. dihydroxy-acid dehydratase (2,3-dihydroxy-3-methylbutanoate) (r_0352), EC 4.2.1.9
   (R)-2,3-dihydroxy-3-methylbutanoate => 3-methyl-2-oxobutanoate + H2O  (mitochondrion)
   Genes: I2H820_TETBL

390. acetolactate synthase (No2) (r_0097No2)
   3.4507e-05 prot_I2H8U8 [cytoplasm] + pmet_r_0097 [mitochondrion] => 2-acetyllactic acid [mitochondrion] + carbon dioxide [mitochondrion]
   Genes: I2H8U8_TETBL

391. pyruvate dehydrogenase (No1) (r_0961No1)
   coenzyme A [mitochondrion] + NAD [mitochondrion] + pyruvate [mitochondrion] + 3.9739e-06 prot_I2H308 [cytoplasm] + 3.9739e-06 prot_I2GXC8 [cytoplasm] + 3.9739e-06 prot_I2GZN5 [cytoplasm] + 3.9739e-06 prot_I2H6C2 [cytoplasm] + 3.9739e-06 prot_I2H752 [cytoplasm] => acetyl-CoA [mitochondrion] + carbon dioxide [mitochondrion] + NADH [mitochondrion]
   Genes: I2GXC8_TETBL and I2H6C2_TETBL and I2H308_TETBL and I2GZN5_TETBL and I2H752_TETBL

392. O-acetylhomoserine (thiol)-lyase (r_0812), EC 2.5.1.47, 2.5.1.49
   methanethiol + O-acetyl-L-homoserine => acetate + H+ + L-methionine  (cytoplasm)
   Genes: I2H1I5_TETBL

393. methionine adenosyltransferase (No1) (r_0726No1)
   ATP + H2O + L-methionine + 7.21501e-10 prot_I2GXN7 => diphosphate + phosphate + S-adenosyl-L-methionine  (cytoplasm)
   Genes: I2GXN7_TETBL

394. homocysteine S-methyltransferase (r_0544), EC 2.1.1.10
   L-homocysteine + S-adenosyl-L-methionine => H+ + L-methionine + S-adenosyl-L-homocysteine  (cytoplasm)
   Genes: I2GYG5_TETBL

395. uroporphyrinogen methyltransferase (r_1082), EC 2.1.1.107
   2 S-adenosyl-L-methionine + uroporphyrinogen III => H+ + precorrin-2 + 2 S-adenosyl-L-homocysteine  (cytoplasm)
   Genes: I2GX77_TETBL

396. S-adenosyl-methionine delta-24-sterol-c-methyltransferase (No1) (r_0986No1)
   S-adenosyl-L-methionine + zymosterol + 0.025253 prot_I2H2R9 => fecosterol + H+ + S-adenosyl-L-homocysteine  (cytoplasm)
   Genes: I2H2R9_TETBL

397. O-acetylhomoserine (thiol)-lyase (r_0813), EC 2.5.1.47, 2.5.1.49
   hydrogen sulfide + O-acetyl-L-homoserine => acetate + H+ + L-homocysteine  (cytoplasm)
   Genes: I2H1I5_TETBL

398. 5-methyltetrahydropteroyltriglutamate-homocysteine S-methyltransferase (r_0085), EC 2.1.1.14
   5-methyltetrahydropteroyltri-L-glutamic acid + L-homocysteine => L-methionine + tetrahydropteroyltri-L-glutamic acid  (cytoplasm)
   Genes: I2H8K9_TETBL

399. methionine synthase (r_0727), EC 2.1.1.14
   5-methyltetrahydrofolate + L-homocysteine => H+ + L-methionine + THF  (cytoplasm)
   Genes: I2H8K9_TETBL

400. riboflavin kinase (r_0966), EC 2.7.1.26
   ATP + riboflavin => ADP + FMN + H+  (mitochondrion)
   Genes: I2H7I7_TETBL

401. squalene epoxidase (NAD) (r_1010), EC 1.14.14.17
   H+ + NADH + oxygen + squalene => (S)-2,3-epoxysqualene + H2O + NAD  (endoplasmic reticulum)
   Genes: I2H1Z3_TETBL or I2H7Z7_TETBL

402. squalene epoxidase (NADP) (r_1011), EC 1.14.14.17
   H+ + NADPH + oxygen + squalene => (S)-2,3-epoxysqualene + H2O + NADP(+)  (endoplasmic reticulum)
   Genes: I2H1Z3_TETBL or I2H7Z7_TETBL

403. trans-pentaprenyltranstransferase (r_1047), EC 2.5.1.-
   isopentenyl diphosphate + pentaprenyl diphosphate => diphosphate + hexaprenyl diphosphate  (mitochondrion)
   Genes: I2H5E8_TETBL

404. hydroxybenzoate octaprenyltransferase (No1) (r_0555No1)
   4-hydroxybenzoate [mitochondrion] + hexaprenyl diphosphate [mitochondrion] + 8.4175e-05 prot_I2H5E3 [cytoplasm] => 3-hexaprenyl-4-hydroxybenzoic acid [mitochondrion] + diphosphate [mitochondrion]
   Genes: I2H5E3_TETBL

405. uroporphyrinogen-III synthase (r_1083), EC 4.2.1.75
   preuroporphyrinogen => H2O + uroporphyrinogen III  (cytoplasm)
   Genes: I2GYI7_TETBL

406. uroporphyrinogen decarboxylase (uroporphyrinogen III) (No1) (r_1081No1)
   4 H+ + uroporphyrinogen III + 0.00087627 prot_I2H7A6 => 4 carbon dioxide + coproporphyrinogen III  (cytoplasm)
   Genes: I2H7A6_TETBL

407. coproporphyrinogen oxidase (O2 required) (r_0304), EC 1.3.3.3
   coproporphyrinogen III + 2 H+ + oxygen => 2 carbon dioxide + 2 H2O + protoporphyrinogen  (cytoplasm)
   Genes: I2H798_TETBL

408. peroxisomal acyl-CoA thioesterase (16:1) (r_2234), EC 3.1.2.2
   H2O + palmitoleoyl-CoA(4-) => coenzyme A + H+ + palmitoleate  (peroxisome)
   Genes: I2H819_TETBL

409. peroxisomal acyl-CoA thioesterase (18:1) (r_2235), EC 3.1.2.2
   H2O + oleoyl-CoA => coenzyme A + H+ + oleate  (peroxisome)
   Genes: I2H819_TETBL

410. acyl-CoA oxidase (palmitoleoyl-CoA) (r_2242), EC 1.3.3.6
   oxygen + palmitoleoyl-CoA(4-) => hydrogen peroxide + trans-2,cis-9-hexadecadienoyl-CoA  (peroxisome)
   Genes: I2H9C7_TETBL

411. acyl-CoA oxidase (oleoyl-CoA) (r_2245), EC 1.3.3.6
   oleoyl-CoA + oxygen => hydrogen peroxide + trans-2,cis-9-octadecadienoyl-CoA  (peroxisome)
   Genes: I2H9C7_TETBL

412. acetyl-CoA C-acyltransferase (acetyl-CoA) (r_2283), EC 2.3.1.16
   coenzyme A + acetoacetyl-CoA => 2 acetyl-CoA  (peroxisome)
   Genes: I2H4D5_TETBL

413. acetyl-CoA C-acyltransferase (butanoyl-CoA) (r_2284), EC 2.3.1.16
   coenzyme A + 3-oxohexanoyl-CoA => acetyl-CoA + butanoyl-CoA  (peroxisome)
   Genes: I2H4D5_TETBL

414. peroxisomal acyl-CoA thioesterase (4:0) (r_2232), EC 3.1.2.2
   H2O + butanoyl-CoA => coenzyme A + H+ + butyrate  (peroxisome)
   Genes: I2H819_TETBL

415. acyl-CoA oxidase (butanoyl-CoA) (r_2236), EC 1.3.3.6
   oxygen + butanoyl-CoA => hydrogen peroxide + but-2-enoyl-CoA  (peroxisome)
   Genes: I2H9C7_TETBL

416. acetyl-CoA C-acyltransferase (hexanoyl-CoA) (r_2285), EC 2.3.1.16
   coenzyme A + 3-oxooctanoyl-CoA => acetyl-CoA + hexanoyl-CoA  (peroxisome)
   Genes: I2H4D5_TETBL

417. peroxisomal acyl-CoA thioesterase (6:0) (r_2233), EC 3.1.2.2
   H2O + hexanoyl-CoA => coenzyme A + H+ + hexanoate  (peroxisome)
   Genes: I2H819_TETBL

418. acyl-CoA oxidase (hexanoyl-CoA) (r_2237), EC 1.3.3.6
   oxygen + hexanoyl-CoA => hydrogen peroxide + trans-hex-2-enoyl-CoA  (peroxisome)
   Genes: I2H9C7_TETBL

419. acetyl-CoA C-acyltransferase (stearoyl-CoA) (r_2286), EC 2.3.1.16
   coenzyme A + 3-oxoicosanoyl-CoA => acetyl-CoA + stearoyl-CoA  (peroxisome)
   Genes: I2H4D5_TETBL

420. acyl-CoA oxidase (octadecanoyl-CoA) (r_0124), EC 1.3.3.6
   oxygen + stearoyl-CoA => hydrogen peroxide + trans-octadec-2-enoyl-CoA  (peroxisome)
   Genes: I2H9C7_TETBL

421. peroxisomal acyl-CoA thioesterase (r_0849), EC 3.1.2.2
   H2O + stearoyl-CoA => coenzyme A + H+ + stearate  (peroxisome)
   Genes: I2H819_TETBL

422. acetyl-CoA C-acyltransferase (icosanoyl-CoA) (r_2287), EC 2.3.1.16
   coenzyme A + 3-oxodocosanoyl-CoA => acetyl-CoA + icosanoyl-CoA  (peroxisome)
   Genes: I2H4D5_TETBL

423. acyl-CoA oxidase (icosanoyl-CoA) (r_2239), EC 1.3.3.6
   oxygen + icosanoyl-CoA => hydrogen peroxide + trans-icos-2-enoyl-CoA  (peroxisome)
   Genes: I2H9C7_TETBL

424. acetyl-CoA C-acyltransferase (docosanoyl-CoA) (r_2288), EC 2.3.1.16
   coenzyme A + 3-oxotetracosanoyl-CoA => acetyl-CoA + docosanoyl-CoA  (peroxisome)
   Genes: I2H4D5_TETBL

425. acyl-CoA oxidase (docosanoyl-CoA) (r_2240), EC 1.3.3.6
   oxygen + docosanoyl-CoA => hydrogen peroxide + trans-docos-2-enoyl-CoA  (peroxisome)
   Genes: I2H9C7_TETBL

426. acetyl-CoA C-acyltransferase (cis-tetradec-7-enoyl-CoA) (r_2289), EC 2.3.1.16
   coenzyme A + 3-oxo-cis-hexadec-9-enoyl-CoA => acetyl-CoA + cis-tetradec-7-enoyl-CoA  (peroxisome)
   Genes: I2H4D5_TETBL

427. acyl-CoA oxidase (cis-tetradec-7-enoyl-CoA) (r_2243), EC 1.3.3.6
   oxygen + cis-tetradec-7-enoyl-CoA => hydrogen peroxide + trans-2,cis-7-tetradecadienoyl-CoA  (peroxisome)
   Genes: I2H9C7_TETBL

428. acetyl-CoA C-acyltransferase (cis-dodec-5-enoyl-CoA) (r_2290), EC 2.3.1.16
   coenzyme A + 3-oxo-cis-tetradec-7-enoyl-CoA => acetyl-CoA + cis-dodec-5-enoyl-CoA  (peroxisome)
   Genes: I2H4D5_TETBL

429. acyl-CoA oxidase (cis-dodec-5-enoyl-CoA) (r_2244), EC 1.3.3.6
   oxygen + cis-dodec-5-enoyl-CoA => hydrogen peroxide + trans-2,cis-5-dodecadienoyl-CoA  (peroxisome)
   Genes: I2H9C7_TETBL

430. acetyl-CoA C-acyltransferase (cis-dec-3-enoyl-CoA) (r_2291), EC 2.3.1.16
   coenzyme A + 3-oxo-cis-dodec-5-enoyl-CoA => acetyl-CoA + cis-dec-3-enoyl-CoA  (peroxisome)
   Genes: I2H4D5_TETBL

431. acetyl-CoA C-acyltransferase (cis-hexadec-7-enoyl-CoA) (r_2292), EC 2.3.1.16
   coenzyme A + 3-oxo-cis-octadec-9-enoyl-CoA => acetyl-CoA + cis-hexadec-7-enoyl-CoA  (peroxisome)
   Genes: I2H4D5_TETBL

432. acyl-CoA oxidase (cis-hexadec-7-enoyl-CoA) (r_2246), EC 1.3.3.6
   oxygen + cis-hexadec-7-enoyl-CoA => hydrogen peroxide + trans-2,cis-7-hexadecadienoyl-CoA  (peroxisome)
   Genes: I2H9C7_TETBL

433. acetyl-CoA C-acyltransferase (cis-tetradec-5-enoyl-CoA) (r_2293), EC 2.3.1.16
   coenzyme A + 3-oxo-cis-hexadec-7-enoyl-CoA => acetyl-CoA + cis-tetradec-5-enoyl-CoA  (peroxisome)
   Genes: I2H4D5_TETBL

434. acyl-CoA oxidase (cis-tetradec-5-enoyl-CoA) (r_2247), EC 1.3.3.6
   oxygen + cis-tetradec-5-enoyl-CoA => hydrogen peroxide + trans-2,cis-5-tetradecadienoyl-CoA  (peroxisome)
   Genes: I2H9C7_TETBL

435. acetyl-CoA C-acyltransferase (cis-dodec-3-enoyl-CoA) (r_2294), EC 2.3.1.16
   coenzyme A + 3-oxo-cis-tetradec-5-enoyl-CoA => acetyl-CoA + cis-dodec-3-enoyl-CoA  (peroxisome)
   Genes: I2H4D5_TETBL

436. glycerol-3-phosphate acyltransferase (16:1), ER membrane (r_2309), EC 2.3.1.15, 2.3.1.42
   palmitoleoyl-CoA(4-) + glycerol 3-phosphate => coenzyme A + 1-acyl-sn-glycerol 3-phosphate (16:1)  (endoplasmic reticulum membrane)
   Genes: I2H1G5_TETBL or I2H9N7_TETBL

437. 1-acyl-sn-glycerol-3-phosphate acyltransferase (1-16:1, 2-16:1), ER membrane (r_2334), EC 2.3.1.23, 2.3.1.51
   palmitoleoyl-CoA(4-) + 1-acyl-sn-glycerol 3-phosphate (16:1) => coenzyme A + phosphatidate (1-16:1, 2-16:1)  (endoplasmic reticulum membrane)
   Genes: I2GX99_TETBL

438. PA phosphatase (1-16:1, 2-16:1), ER membrane (r_2346), EC 3.1.3.4
   H2O + phosphatidate (1-16:1, 2-16:1) => phosphate + diglyceride (1-16:1, 2-16:1)  (endoplasmic reticulum membrane)
   Genes: I2GZJ2_TETBL

439. DAG kinase (1-16:1, 2-16:1), ER membrane (r_2513), EC 2.7.1.174
   diglyceride (1-16:1, 2-16:1) + CTP => H+ + phosphatidate (1-16:1, 2-16:1) + CDP  (endoplasmic reticulum membrane)
   Genes: I2GYC2_TETBL

440. CDP-diacylglycerol synthase (1-16:1, 2-16:1), ER membrane (No1) (r_2433No1)
   H+ [endoplasmic reticulum membrane] + phosphatidate (1-16:1, 2-16:1) [endoplasmic reticulum membrane] + CTP [endoplasmic reticulum membrane] + 3.1141e-05 prot_I2H774 [cytoplasm] => diphosphate [endoplasmic reticulum membrane] + CDP-diacylglycerol (1-16:1, 2-16:1) [endoplasmic reticulum membrane]
   Genes: I2H774_TETBL

441. PS synthase (1-16:1, 2-16:1), ER membrane (No1) (r_2447No1)
   CDP-diacylglycerol (1-16:1, 2-16:1) [endoplasmic reticulum membrane] + L-serine [endoplasmic reticulum membrane] + 0.00017921 prot_I2H1N0 [cytoplasm] => H+ [endoplasmic reticulum membrane] + CMP [endoplasmic reticulum membrane] + phosphatidyl-L-serine (1-16:1, 2-16:1) [endoplasmic reticulum membrane]
   Genes: I2H1N0_TETBL

442. CDP-diacylglycerol synthase (1-16:1, 2-16:1), ER membrane (reversible) (No1) (r_2433_REVNo1)
   diphosphate [endoplasmic reticulum membrane] + CDP-diacylglycerol (1-16:1, 2-16:1) [endoplasmic reticulum membrane] + 3.1141e-05 prot_I2H774 [cytoplasm] => H+ [endoplasmic reticulum membrane] + phosphatidate (1-16:1, 2-16:1) [endoplasmic reticulum membrane] + CTP [endoplasmic reticulum membrane]
   Genes: I2H774_TETBL

443. DAG kinase (1-16:0, 2-16:1), ER membrane (r_2512), EC 2.7.1.174
   diglyceride (1-16:0, 2-16:1) + CTP => H+ + phosphatidate (1-16:0, 2-16:1) + CDP  (endoplasmic reticulum membrane)
   Genes: I2GYC2_TETBL

444. PA phosphatase (1-16:0, 2-16:1), ER membrane (r_2344), EC 3.1.3.4
   H2O + phosphatidate (1-16:0, 2-16:1) => phosphate + diglyceride (1-16:0, 2-16:1)  (endoplasmic reticulum membrane)
   Genes: I2GZJ2_TETBL

445. ethanolaminephosphotransferase (1-16:0, 2-16:1), ER membrane (r_2520), EC 2.7.8.1, 2.7.8.2
   diglyceride (1-16:0, 2-16:1) + CDP-ethanolamine => H+ + CMP + phosphatidylethanolamine (1-16:0, 2-16:1)  (endoplasmic reticulum membrane)
   Genes: I2GXW0_TETBL or I2H2E6_TETBL

446. PE methyltransferase (1-16:0, 2-16:1), ER membrane (arm) (arm_r_2488)
   phosphatidylethanolamine (1-16:0, 2-16:1) + S-adenosyl-L-methionine => pmet_r_2488  (endoplasmic reticulum membrane)
   Genes: I2H099_TETBL or I2H3B0_TETBL

447. PE methyltransferase (1-16:0, 2-16:1), ER membrane (No1) (r_2488No1)
   pmet_r_2488 [endoplasmic reticulum membrane] + 3.9683e-05 prot_I2H099 [cytoplasm] => H+ [endoplasmic reticulum membrane] + S-adenosyl-L-homocysteine [endoplasmic reticulum membrane] + phosphatidyl-N-methylethanolamine (1-16:0, 2-16:1) [endoplasmic reticulum membrane]
   Genes: I2H099_TETBL

448. phosphatidyl-N-methylethanolamine methyltransferase (1-16:0, 2-16:1), ER membrane (No1) (r_2496No1)
   S-adenosyl-L-methionine [endoplasmic reticulum membrane] + phosphatidyl-N-methylethanolamine (1-16:0, 2-16:1) [endoplasmic reticulum membrane] + 3.9683e-05 prot_I2H3B0 [cytoplasm] => H+ [endoplasmic reticulum membrane] + S-adenosyl-L-homocysteine [endoplasmic reticulum membrane] + phosphatidyl-N,N-dimethylethanolamine (1-16:0, 2-16:1) [endoplasmic reticulum membrane]
   Genes: I2H3B0_TETBL

449. phosphatidyl-N,N-dimethylethanolamine methyltransferase (1-16:0, 2-16:1), ER membrane (No1) (r_2504No1)
   S-adenosyl-L-methionine [endoplasmic reticulum membrane] + phosphatidyl-N,N-dimethylethanolamine (1-16:0, 2-16:1) [endoplasmic reticulum membrane] + 3.9683e-05 prot_I2H3B0 [cytoplasm] => H+ [endoplasmic reticulum membrane] + S-adenosyl-L-homocysteine [endoplasmic reticulum membrane] + phosphatidylcholine (1-16:0, 2-16:1) [endoplasmic reticulum membrane]
   Genes: I2H3B0_TETBL

450. PE methyltransferase (1-16:0, 2-16:1), ER membrane (No2) (r_2488No2)
   pmet_r_2488 [endoplasmic reticulum membrane] + 3.9683e-05 prot_I2H3B0 [cytoplasm] => H+ [endoplasmic reticulum membrane] + S-adenosyl-L-homocysteine [endoplasmic reticulum membrane] + phosphatidyl-N-methylethanolamine (1-16:0, 2-16:1) [endoplasmic reticulum membrane]
   Genes: I2H3B0_TETBL

451. cholinephosphotransferase (1-16:0, 2-16:1), ER membrane (r_2528), EC 2.7.8.1, 2.7.8.2
   diglyceride (1-16:0, 2-16:1) + CDP-choline => H+ + CMP + phosphatidylcholine (1-16:0, 2-16:1)  (endoplasmic reticulum membrane)
   Genes: I2GXW0_TETBL or I2H2E6_TETBL

452. CDP-diacylglycerol synthase (1-16:0, 2-16:1), ER membrane (No1) (r_2432No1)
   H+ [endoplasmic reticulum membrane] + phosphatidate (1-16:0, 2-16:1) [endoplasmic reticulum membrane] + CTP [endoplasmic reticulum membrane] + 3.1141e-05 prot_I2H774 [cytoplasm] => diphosphate [endoplasmic reticulum membrane] + CDP-diacylglycerol (1-16:0, 2-16:1) [endoplasmic reticulum membrane]
   Genes: I2H774_TETBL

453. PS synthase (1-16:0, 2-16:1), ER membrane (No1) (r_2446No1)
   CDP-diacylglycerol (1-16:0, 2-16:1) [endoplasmic reticulum membrane] + L-serine [endoplasmic reticulum membrane] + 0.00017921 prot_I2H1N0 [cytoplasm] => H+ [endoplasmic reticulum membrane] + CMP [endoplasmic reticulum membrane] + phosphatidyl-L-serine (1-16:0, 2-16:1) [endoplasmic reticulum membrane]
   Genes: I2H1N0_TETBL

454. CDP-diacylglycerol synthase (1-16:0, 2-16:1), ER membrane (reversible) (No1) (r_2432_REVNo1)
   diphosphate [endoplasmic reticulum membrane] + CDP-diacylglycerol (1-16:0, 2-16:1) [endoplasmic reticulum membrane] + 3.1141e-05 prot_I2H774 [cytoplasm] => H+ [endoplasmic reticulum membrane] + phosphatidate (1-16:0, 2-16:1) [endoplasmic reticulum membrane] + CTP [endoplasmic reticulum membrane]
   Genes: I2H774_TETBL

455. DAG kinase (1-18:0, 2-16:1), ER membrane (r_2514), EC 2.7.1.174
   diglyceride (1-18:0, 2-16:1) + CTP => H+ + phosphatidate (1-18:0, 2-16:1) + CDP  (endoplasmic reticulum membrane)
   Genes: I2GYC2_TETBL

456. PA phosphatase (1-18:0, 2-16:1), ER membrane (r_2348), EC 3.1.3.4
   H2O + phosphatidate (1-18:0, 2-16:1) => phosphate + diglyceride (1-18:0, 2-16:1)  (endoplasmic reticulum membrane)
   Genes: I2GZJ2_TETBL

457. ethanolaminephosphotransferase (1-18:0, 2-16:1), ER membrane (r_2522), EC 2.7.8.1, 2.7.8.2
   diglyceride (1-18:0, 2-16:1) + CDP-ethanolamine => H+ + CMP + phosphatidylethanolamine (1-18:0, 2-16:1)  (endoplasmic reticulum membrane)
   Genes: I2GXW0_TETBL or I2H2E6_TETBL

458. PE methyltransferase (1-18:0, 2-16:1), ER membrane (arm) (arm_r_2490)
   S-adenosyl-L-methionine + phosphatidylethanolamine (1-18:0, 2-16:1) => pmet_r_2490  (endoplasmic reticulum membrane)
   Genes: I2H099_TETBL or I2H3B0_TETBL

459. PE methyltransferase (1-18:0, 2-16:1), ER membrane (No1) (r_2490No1)
   3.9683e-05 prot_I2H099 [cytoplasm] + pmet_r_2490 [endoplasmic reticulum membrane] => H+ [endoplasmic reticulum membrane] + S-adenosyl-L-homocysteine [endoplasmic reticulum membrane] + phosphatidyl-N-methylethanolamine (1-18:0, 2-16:1) [endoplasmic reticulum membrane]
   Genes: I2H099_TETBL

460. phosphatidyl-N-methylethanolamine methyltransferase (1-18:0, 2-16:1), ER membrane (No1) (r_2498No1)
   S-adenosyl-L-methionine [endoplasmic reticulum membrane] + phosphatidyl-N-methylethanolamine (1-18:0, 2-16:1) [endoplasmic reticulum membrane] + 3.9683e-05 prot_I2H3B0 [cytoplasm] => H+ [endoplasmic reticulum membrane] + S-adenosyl-L-homocysteine [endoplasmic reticulum membrane] + phosphatidyl-N,N-dimethylethanolamine (1-18:0, 2-16:1) [endoplasmic reticulum membrane]
   Genes: I2H3B0_TETBL

461. phosphatidyl-N,N-dimethylethanolamine methyltransferase (1-18:0, 2-16:1), ER membrane (No1) (r_2506No1)
   S-adenosyl-L-methionine [endoplasmic reticulum membrane] + phosphatidyl-N,N-dimethylethanolamine (1-18:0, 2-16:1) [endoplasmic reticulum membrane] + 3.9683e-05 prot_I2H3B0 [cytoplasm] => H+ [endoplasmic reticulum membrane] + S-adenosyl-L-homocysteine [endoplasmic reticulum membrane] + phosphatidylcholine (1-18:0, 2-16:1) [endoplasmic reticulum membrane]
   Genes: I2H3B0_TETBL

462. PE methyltransferase (1-18:0, 2-16:1), ER membrane (No2) (r_2490No2)
   3.9683e-05 prot_I2H3B0 [cytoplasm] + pmet_r_2490 [endoplasmic reticulum membrane] => H+ [endoplasmic reticulum membrane] + S-adenosyl-L-homocysteine [endoplasmic reticulum membrane] + phosphatidyl-N-methylethanolamine (1-18:0, 2-16:1) [endoplasmic reticulum membrane]
   Genes: I2H3B0_TETBL

463. cholinephosphotransferase (1-18:0, 2-16:1), ER membrane (r_2530), EC 2.7.8.1, 2.7.8.2
   diglyceride (1-18:0, 2-16:1) + CDP-choline => H+ + CMP + phosphatidylcholine (1-18:0, 2-16:1)  (endoplasmic reticulum membrane)
   Genes: I2GXW0_TETBL or I2H2E6_TETBL

464. CDP-diacylglycerol synthase (1-18:0, 2-16:1), ER membrane (No1) (r_2434No1)
   H+ [endoplasmic reticulum membrane] + phosphatidate (1-18:0, 2-16:1) [endoplasmic reticulum membrane] + CTP [endoplasmic reticulum membrane] + 3.1141e-05 prot_I2H774 [cytoplasm] => diphosphate [endoplasmic reticulum membrane] + CDP-diacylglycerol (1-18:0, 2-16:1) [endoplasmic reticulum membrane]
   Genes: I2H774_TETBL

465. PS synthase (1-18:0, 2-16:1), ER membrane (No1) (r_2448No1)
   CDP-diacylglycerol (1-18:0, 2-16:1) [endoplasmic reticulum membrane] + L-serine [endoplasmic reticulum membrane] + 0.00017921 prot_I2H1N0 [cytoplasm] => H+ [endoplasmic reticulum membrane] + CMP [endoplasmic reticulum membrane] + phosphatidyl-L-serine (1-18:0, 2-16:1) [endoplasmic reticulum membrane]
   Genes: I2H1N0_TETBL

466. CDP-diacylglycerol synthase (1-18:0, 2-16:1), ER membrane (reversible) (No1) (r_2434_REVNo1)
   diphosphate [endoplasmic reticulum membrane] + CDP-diacylglycerol (1-18:0, 2-16:1) [endoplasmic reticulum membrane] + 3.1141e-05 prot_I2H774 [cytoplasm] => H+ [endoplasmic reticulum membrane] + phosphatidate (1-18:0, 2-16:1) [endoplasmic reticulum membrane] + CTP [endoplasmic reticulum membrane]
   Genes: I2H774_TETBL

467. DAG kinase (1-18:1, 2-16:1), ER membrane (r_2515), EC 2.7.1.174
   diglyceride (1-18:1, 2-16:1) + CTP => H+ + phosphatidate (1-18:1, 2-16:1) + CDP  (endoplasmic reticulum membrane)
   Genes: I2GYC2_TETBL

468. PA phosphatase (1-18:1, 2-16:1), ER membrane (r_2350), EC 3.1.3.4
   H2O + phosphatidate (1-18:1, 2-16:1) => phosphate + diglyceride (1-18:1, 2-16:1)  (endoplasmic reticulum membrane)
   Genes: I2GZJ2_TETBL

469. ethanolaminephosphotransferase (1-18:1, 2-16:1), ER membrane (r_2523), EC 2.7.8.1, 2.7.8.2
   diglyceride (1-18:1, 2-16:1) + CDP-ethanolamine => H+ + CMP + phosphatidylethanolamine (1-18:1, 2-16:1)  (endoplasmic reticulum membrane)
   Genes: I2GXW0_TETBL or I2H2E6_TETBL

470. PE methyltransferase (1-18:1, 2-16:1), ER membrane (arm) (arm_r_2491)
   S-adenosyl-L-methionine + phosphatidylethanolamine (1-18:1, 2-16:1) => pmet_r_2491  (endoplasmic reticulum membrane)
   Genes: I2H099_TETBL or I2H3B0_TETBL

471. PE methyltransferase (1-18:1, 2-16:1), ER membrane (No1) (r_2491No1)
   3.9683e-05 prot_I2H099 [cytoplasm] + pmet_r_2491 [endoplasmic reticulum membrane] => H+ [endoplasmic reticulum membrane] + S-adenosyl-L-homocysteine [endoplasmic reticulum membrane] + phosphatidyl-N-methylethanolamine (1-18:1, 2-16:1) [endoplasmic reticulum membrane]
   Genes: I2H099_TETBL

472. phosphatidyl-N-methylethanolamine methyltransferase (1-18:1, 2-16:1), ER membrane (No1) (r_2499No1)
   S-adenosyl-L-methionine [endoplasmic reticulum membrane] + phosphatidyl-N-methylethanolamine (1-18:1, 2-16:1) [endoplasmic reticulum membrane] + 3.9683e-05 prot_I2H3B0 [cytoplasm] => H+ [endoplasmic reticulum membrane] + S-adenosyl-L-homocysteine [endoplasmic reticulum membrane] + phosphatidyl-N,N-dimethylethanolamine (1-18:1, 2-16:1) [endoplasmic reticulum membrane]
   Genes: I2H3B0_TETBL

473. phosphatidyl-N,N-dimethylethanolamine methyltransferase (1-18:1, 2-16:1), ER membrane (No1) (r_2507No1)
   S-adenosyl-L-methionine [endoplasmic reticulum membrane] + phosphatidyl-N,N-dimethylethanolamine (1-18:1, 2-16:1) [endoplasmic reticulum membrane] + 3.9683e-05 prot_I2H3B0 [cytoplasm] => H+ [endoplasmic reticulum membrane] + S-adenosyl-L-homocysteine [endoplasmic reticulum membrane] + phosphatidylcholine (1-18:1, 2-16:1) [endoplasmic reticulum membrane]
   Genes: I2H3B0_TETBL

474. PE methyltransferase (1-18:1, 2-16:1), ER membrane (No2) (r_2491No2)
   3.9683e-05 prot_I2H3B0 [cytoplasm] + pmet_r_2491 [endoplasmic reticulum membrane] => H+ [endoplasmic reticulum membrane] + S-adenosyl-L-homocysteine [endoplasmic reticulum membrane] + phosphatidyl-N-methylethanolamine (1-18:1, 2-16:1) [endoplasmic reticulum membrane]
   Genes: I2H3B0_TETBL

475. cholinephosphotransferase (1-18:1, 2-16:1), ER membrane (r_2531), EC 2.7.8.1, 2.7.8.2
   diglyceride (1-18:1, 2-16:1) + CDP-choline => H+ + CMP + phosphatidylcholine (1-18:1, 2-16:1)  (endoplasmic reticulum membrane)
   Genes: I2GXW0_TETBL or I2H2E6_TETBL

476. CDP-diacylglycerol synthase (1-18:1, 2-16:1), ER membrane (No1) (r_2435No1)
   H+ [endoplasmic reticulum membrane] + phosphatidate (1-18:1, 2-16:1) [endoplasmic reticulum membrane] + CTP [endoplasmic reticulum membrane] + 3.1141e-05 prot_I2H774 [cytoplasm] => diphosphate [endoplasmic reticulum membrane] + CDP-diacylglycerol (1-18:1, 2-16:1) [endoplasmic reticulum membrane]
   Genes: I2H774_TETBL

477. PS synthase (1-18:1, 2-16:1), ER membrane (No1) (r_2449No1)
   CDP-diacylglycerol (1-18:1, 2-16:1) [endoplasmic reticulum membrane] + L-serine [endoplasmic reticulum membrane] + 0.00017921 prot_I2H1N0 [cytoplasm] => H+ [endoplasmic reticulum membrane] + CMP [endoplasmic reticulum membrane] + phosphatidyl-L-serine (1-18:1, 2-16:1) [endoplasmic reticulum membrane]
   Genes: I2H1N0_TETBL

478. CDP-diacylglycerol synthase (1-18:1, 2-16:1), ER membrane (reversible) (No1) (r_2435_REVNo1)
   diphosphate [endoplasmic reticulum membrane] + CDP-diacylglycerol (1-18:1, 2-16:1) [endoplasmic reticulum membrane] + 3.1141e-05 prot_I2H774 [cytoplasm] => H+ [endoplasmic reticulum membrane] + phosphatidate (1-18:1, 2-16:1) [endoplasmic reticulum membrane] + CTP [endoplasmic reticulum membrane]
   Genes: I2H774_TETBL

479. DAG kinase (1-16:0, 2-18:1), ER membrane (r_2516), EC 2.7.1.174
   diglyceride (1-16:0, 2-18:1) + CTP => H+ + phosphatidate (1-16:0, 2-18:1) + CDP  (endoplasmic reticulum membrane)
   Genes: I2GYC2_TETBL

480. PA phosphatase (1-16:0, 2-18:1), ER membrane (r_2345), EC 3.1.3.4
   H2O + phosphatidate (1-16:0, 2-18:1) => phosphate + diglyceride (1-16:0, 2-18:1)  (endoplasmic reticulum membrane)
   Genes: I2GZJ2_TETBL

481. ethanolaminephosphotransferase (1-16:0, 2-18:1), ER membrane (r_2524), EC 2.7.8.1, 2.7.8.2
   diglyceride (1-16:0, 2-18:1) + CDP-ethanolamine => H+ + CMP + phosphatidylethanolamine (1-16:0, 2-18:1)  (endoplasmic reticulum membrane)
   Genes: I2GXW0_TETBL or I2H2E6_TETBL

482. PE methyltransferase (1-16:0, 2-18:1), ER membrane (arm) (arm_r_2492)
   S-adenosyl-L-methionine + phosphatidylethanolamine (1-16:0, 2-18:1) => pmet_r_2492  (endoplasmic reticulum membrane)
   Genes: I2H099_TETBL or I2H3B0_TETBL

483. PE methyltransferase (1-16:0, 2-18:1), ER membrane (No1) (r_2492No1)
   3.9683e-05 prot_I2H099 [cytoplasm] + pmet_r_2492 [endoplasmic reticulum membrane] => H+ [endoplasmic reticulum membrane] + S-adenosyl-L-homocysteine [endoplasmic reticulum membrane] + phosphatidyl-N-methylethanolamine (1-16:0, 2-18:1) [endoplasmic reticulum membrane]
   Genes: I2H099_TETBL

484. phosphatidyl-N-methylethanolamine methyltransferase (1-16:0, 2-18:1), ER membrane (No1) (r_2500No1)
   S-adenosyl-L-methionine [endoplasmic reticulum membrane] + phosphatidyl-N-methylethanolamine (1-16:0, 2-18:1) [endoplasmic reticulum membrane] + 3.9683e-05 prot_I2H3B0 [cytoplasm] => H+ [endoplasmic reticulum membrane] + S-adenosyl-L-homocysteine [endoplasmic reticulum membrane] + phosphatidyl-N,N-dimethylethanolamine (1-16:0, 2-18:1) [endoplasmic reticulum membrane]
   Genes: I2H3B0_TETBL

485. phosphatidyl-N,N-dimethylethanolamine methyltransferase (1-16:0, 2-18:1), ER membrane (No1) (r_2508No1)
   S-adenosyl-L-methionine [endoplasmic reticulum membrane] + phosphatidyl-N,N-dimethylethanolamine (1-16:0, 2-18:1) [endoplasmic reticulum membrane] + 3.9683e-05 prot_I2H3B0 [cytoplasm] => H+ [endoplasmic reticulum membrane] + S-adenosyl-L-homocysteine [endoplasmic reticulum membrane] + phosphatidylcholine (1-16:0, 2-18:1) [endoplasmic reticulum membrane]
   Genes: I2H3B0_TETBL

486. PE methyltransferase (1-16:0, 2-18:1), ER membrane (No2) (r_2492No2)
   3.9683e-05 prot_I2H3B0 [cytoplasm] + pmet_r_2492 [endoplasmic reticulum membrane] => H+ [endoplasmic reticulum membrane] + S-adenosyl-L-homocysteine [endoplasmic reticulum membrane] + phosphatidyl-N-methylethanolamine (1-16:0, 2-18:1) [endoplasmic reticulum membrane]
   Genes: I2H3B0_TETBL

487. cholinephosphotransferase (1-16:0, 2-18:1), ER membrane (r_2532), EC 2.7.8.1, 2.7.8.2
   diglyceride (1-16:0, 2-18:1) + CDP-choline => H+ + CMP + phosphatidylcholine (1-16:0, 2-18:1)  (endoplasmic reticulum membrane)
   Genes: I2GXW0_TETBL or I2H2E6_TETBL

488. CDP-diacylglycerol synthase (1-16:0, 2-18:1), ER membrane (No1) (r_2436No1)
   H+ [endoplasmic reticulum membrane] + phosphatidate (1-16:0, 2-18:1) [endoplasmic reticulum membrane] + CTP [endoplasmic reticulum membrane] + 3.1141e-05 prot_I2H774 [cytoplasm] => diphosphate [endoplasmic reticulum membrane] + CDP-diacylglycerol (1-16:0, 2-18:1) [endoplasmic reticulum membrane]
   Genes: I2H774_TETBL

489. PS synthase (1-16:0, 2-18:1), ER membrane (No1) (r_2450No1)
   CDP-diacylglycerol (1-16:0, 2-18:1) [endoplasmic reticulum membrane] + L-serine [endoplasmic reticulum membrane] + 0.00017921 prot_I2H1N0 [cytoplasm] => H+ [endoplasmic reticulum membrane] + CMP [endoplasmic reticulum membrane] + phosphatidyl-L-serine (1-16:0, 2-18:1) [endoplasmic reticulum membrane]
   Genes: I2H1N0_TETBL

490. CDP-diacylglycerol synthase (1-16:0, 2-18:1), ER membrane (reversible) (No1) (r_2436_REVNo1)
   diphosphate [endoplasmic reticulum membrane] + CDP-diacylglycerol (1-16:0, 2-18:1) [endoplasmic reticulum membrane] + 3.1141e-05 prot_I2H774 [cytoplasm] => H+ [endoplasmic reticulum membrane] + phosphatidate (1-16:0, 2-18:1) [endoplasmic reticulum membrane] + CTP [endoplasmic reticulum membrane]
   Genes: I2H774_TETBL

491. DAG kinase (1-16:1, 2-18:1), ER membrane (r_2517), EC 2.7.1.174
   diglyceride (1-16:1, 2-18:1) + CTP => H+ + phosphatidate (1-16:1, 2-18:1) + CDP  (endoplasmic reticulum membrane)
   Genes: I2GYC2_TETBL

492. PA phosphatase (1-16:1, 2-18:1), ER membrane (r_2347), EC 3.1.3.4
   H2O + phosphatidate (1-16:1, 2-18:1) => phosphate + diglyceride (1-16:1, 2-18:1)  (endoplasmic reticulum membrane)
   Genes: I2GZJ2_TETBL